Protein homeostasis > ubiquitin-proteasome system > 26S proteasome > 19S regulatory particle > base subcomplex > regulatory component RPN2
Beta vulgaris subsp. vulgaris, MapMan bin assignment (MapMan store resource 534)

Identifier: 19.2.5.2.1.8
Parent bin: Protein homeostasis > ubiquitin-proteasome system > 26S proteasome > 19S regulatory particle > base subcomplex

Genes assigned to this bin (1):
- bv3_065940_yhek
